A KEGG organism pathway
Organism: Thermobifida fusca (Prokaryotes > Bacteria > Actinomycetota > Thermobifida)
Genes are placed on KEGG's reference pathway by orthology. The organism may not use every step.

## Reactions
- Adipate semialdehyde => Adipate. Adipate semialdehyde + NADP+ + H2O <=> Adipate + NADPH + H+ (R05099, EC 1.2.1.4). Catalysed by NADP-dependent aldehyde dehydrogenase: Tfu_1706.
- 5-Carboxy-2-pentenoyl-CoA => (3S)-3-Hydroxyadipyl-CoA. 5-Carboxy-2-pentenoyl-CoA + H2O <=> (3S)-3-Hydroxyadipyl-CoA (R06942, EC 4.2.1.17). Catalysed by enoyl-CoA hydratase: Tfu_0067, Tfu_0590.

This pathway is Caprolactam degradation - Thermobifida fusca.
KEGG pathway tfu00930
Class: Metabolism > Xenobiotics biodegradation and metabolism
